Carbohydrate metabolism > starch metabolism > degradation > hydrolysis and phosphorolysis > starch-debranching activities
Anthoceros agrestis, MapMan bin assignment (PLAZA 5.0)

Identifier: 3.2.3.3.2
Parent bin: Carbohydrate metabolism > starch metabolism > degradation > hydrolysis and phosphorolysis
Child terms with annotated genes: Carbohydrate metabolism > starch metabolism > degradation > hydrolysis and phosphorolysis > starch-debranching activities > isoamylase (ISA3) (1); Carbohydrate metabolism > starch metabolism > degradation > hydrolysis and phosphorolysis > starch-debranching activities > pullulanase (PU1) (1)

Carbohydrate metabolism > starch metabolism > degradation > hydrolysis and phosphorolysis > starch-debranching activities > isoamylase (ISA3) (1):
AagrBONN_evm.TU.Sc2ySwM_344.2278

Carbohydrate metabolism > starch metabolism > degradation > hydrolysis and phosphorolysis > starch-debranching activities > pullulanase (PU1) (1):
- AagrBONN_evm.TU.Sc2ySwM_368.1756
